Gibberellin biosynthesis I (non C-3, non C-13 hydroxylation)

Organism: Corchorus capsularis
Source: Plant Reactome R-CCP-1119625; GO: gibberellin biosynthetic process (GO:0009686)

Inferred computationally, by protein orthology, from the curated rice pathway; names of forms and residue numbers follow that pathway's proteins.

Parent pathway: Hormone signaling, transport, and metabolism

Steps in order:

Step 1. GA12+O2+alpha-ketoglutarate->GA15+CO2+succinate
Reaction: GA12 + O2 + 2OG → GA15 + CO2 + SUCCA
Takes place in: cytosol
Where:
  GA12 = gibberellin A12
  2OG = 2-oxoglutarate(2-)
  GA15 = gibberellin A15 (diacid form)
  SUCCA = succinate(2-)
Followed by: step 2

Step 2. GA15+alpha-ketoglutarate+O2->GA24+succinate+CO2+H2O
Reaction: GA15 + 2OG + O2 → GA24 + SUCCA + CO2 + H2O
Takes place in: cytosol
Enzyme or catalyst: CCACVL1_11814, 2-oxoglutarate-dependent dioxygenase activity (EC 1.14.11)
Where:
  GA24 = gibberellin A24
Followed by: step 4, step 3

Step 3. GA24+O2+alpha-ketoglutarate->GA9+CO2+succinate
Reaction: GA24 + O2 + 2OG → GA9 + CO2 + SUCCA
Takes place in: cytosol
Where:
  GA9 = gibberellin A9

Step 4. GA24+O2+alpha-ketoglutarate->GA25+CO2+succinate
Reaction: GA24 + O2 + 2OG → GA25 + CO2 + SUCCA
Takes place in: cytosol
Where:
  GA25 = gibberellin A25

Members (1): CCACVL1_11814